Organism: Monoraphidium neglectum
Source: PlantRegMap
Method: promoter scan with the factor's binding motif, no further support

Genes with the motif in their promoter (402):
MNEG_9250, MNEG_1409, MNEG_12473, MNEG_2748, MNEG_11494, MNEG_0634, MNEG_7707, MNEG_9170, MNEG_15323, MNEG_8815, MNEG_0429, MNEG_10046, MNEG_8421, MNEG_10721, MNEG_2823, MNEG_7979, MNEG_0125, MNEG_14418, MNEG_0566, MNEG_14810, MNEG_16341, MNEG_16091, MNEG_6032, MNEG_11127, MNEG_2076,
MNEG_5497, MNEG_14604, MNEG_6778, MNEG_3615, MNEG_12662, MNEG_16821, MNEG_8938, MNEG_6325, MNEG_5061, MNEG_10199, MNEG_10355, MNEG_15244, MNEG_11902, MNEG_7588, MNEG_14233, MNEG_7569, MNEG_11935, MNEG_6277, MNEG_9791, MNEG_1491, MNEG_5186, MNEG_14791, MNEG_5296, MNEG_3438, MNEG_t16865,
MNEG_6255, MNEG_16487, MNEG_4421, MNEG_6036, MNEG_3018, MNEG_8866, MNEG_0023, MNEG_13222, MNEG_4655, MNEG_14070, MNEG_10073, MNEG_12682, MNEG_1627, MNEG_6638, MNEG_6508, MNEG_5779, MNEG_t16842, MNEG_10467, MNEG_10968, MNEG_9584, MNEG_7893, MNEG_14360, MNEG_1668, MNEG_0401, MNEG_1676,
MNEG_2080, MNEG_14044, MNEG_4549, MNEG_0047, MNEG_2126, MNEG_15345, MNEG_3322, MNEG_9583, MNEG_11518, MNEG_10087, MNEG_2749, MNEG_10535, MNEG_16604, MNEG_t16873, MNEG_13523, MNEG_1688, MNEG_12621, MNEG_7785, MNEG_6063, MNEG_1775, MNEG_15357, MNEG_6704, MNEG_6803, MNEG_4474, MNEG_9498,
MNEG_12979, MNEG_3200, MNEG_9635, MNEG_13190, MNEG_4935, MNEG_12699, MNEG_14079, MNEG_0296, MNEG_3092, MNEG_9026, MNEG_3953, MNEG_2268, MNEG_16816, MNEG_11645, MNEG_3081, MNEG_4611, MNEG_10477, MNEG_2234, MNEG_6446, MNEG_11089, MNEG_t16850, MNEG_1379, MNEG_6806, MNEG_0339, MNEG_13351,
MNEG_14601, MNEG_1776, MNEG_4328, MNEG_15813, MNEG_14247, MNEG_13350, MNEG_10111, MNEG_8558, MNEG_8273, MNEG_14637, MNEG_6088, MNEG_3900, MNEG_8892, MNEG_13187, MNEG_12482, MNEG_3528, MNEG_6507, MNEG_3416, MNEG_8023, MNEG_7924, MNEG_8051, MNEG_13493, MNEG_9108, MNEG_3062, MNEG_13322,
MNEG_7857, MNEG_15812, MNEG_16812, MNEG_8294, MNEG_10986, MNEG_6380, MNEG_0007, MNEG_12703, MNEG_8924, MNEG_5338, MNEG_11903, MNEG_5520, MNEG_13183, MNEG_0983, MNEG_8937, MNEG_5196, MNEG_2794, MNEG_2944, MNEG_4930, MNEG_2782, MNEG_8613, MNEG_2941, MNEG_15452, MNEG_9712, MNEG_1288,
MNEG_12661, MNEG_0442, MNEG_10171, MNEG_11730, MNEG_10114, MNEG_8383, MNEG_14270, MNEG_10753, MNEG_0360, MNEG_9595, MNEG_16744, MNEG_1465, MNEG_14116, MNEG_13938, MNEG_5649, MNEG_4480, MNEG_10354, MNEG_5127, MNEG_t16861, MNEG_4047, MNEG_10834, MNEG_6295, MNEG_11204, MNEG_10805, MNEG_3719,
MNEG_7252, MNEG_9051, MNEG_12091, MNEG_0923, MNEG_10719, MNEG_3971, MNEG_5606, MNEG_6944, MNEG_0046, MNEG_10520, MNEG_11265, MNEG_5837, MNEG_2193, MNEG_15132, MNEG_5250, MNEG_12799, MNEG_1380, MNEG_15097, MNEG_11984, MNEG_8665, MNEG_10755, MNEG_15018, MNEG_12233, MNEG_5145, MNEG_1784,
MNEG_10032, MNEG_14135, MNEG_0297, MNEG_12744, MNEG_5204, MNEG_14191, MNEG_12493, MNEG_0127, MNEG_5043, MNEG_11833, MNEG_5060, MNEG_3199, MNEG_1426, MNEG_t16871, MNEG_14615, MNEG_11493, MNEG_16820, MNEG_12930, MNEG_4942, MNEG_5765, MNEG_10166, MNEG_4531, MNEG_1388, MNEG_8296, MNEG_15222,
MNEG_0132, MNEG_6254, MNEG_4601, MNEG_14429, MNEG_8121, MNEG_5099, MNEG_10646, MNEG_1561, MNEG_3964, MNEG_9017, MNEG_15766, MNEG_2998, MNEG_13657, MNEG_0137, MNEG_0858, MNEG_5209, MNEG_13941, MNEG_0541, MNEG_11959, MNEG_8183, MNEG_2527, MNEG_13655, MNEG_11720, MNEG_1868, MNEG_8266,
MNEG_15322, MNEG_0373, MNEG_0163, MNEG_1000, MNEG_11149, MNEG_9832, MNEG_11374, MNEG_14190, MNEG_8925, MNEG_1937, MNEG_14382, MNEG_0172, MNEG_5524, MNEG_16811, MNEG_16742, MNEG_1477, MNEG_3616, MNEG_10692, MNEG_1470, MNEG_16249, MNEG_6054, MNEG_9194, MNEG_16745, MNEG_8264, MNEG_11599,
MNEG_0129, MNEG_7978, MNEG_1425, MNEG_t16831, MNEG_4082, MNEG_12285, MNEG_7016, MNEG_10878, MNEG_8158, MNEG_2203, MNEG_3117, MNEG_2182, MNEG_5887, MNEG_15405, MNEG_8823, MNEG_4950, MNEG_0808, MNEG_8016, MNEG_t16840, MNEG_15296, MNEG_2479, MNEG_11926, MNEG_12995, MNEG_13287, MNEG_0466,
MNEG_8293, MNEG_12000, MNEG_13711, MNEG_10596, MNEG_0657, MNEG_2172, MNEG_15579, MNEG_2114, MNEG_2233, MNEG_4355, MNEG_2427, MNEG_2446, MNEG_6500, MNEG_11905, MNEG_4555, MNEG_2955, MNEG_2863, MNEG_2380, MNEG_6527, MNEG_11008, MNEG_1681, MNEG_2004, MNEG_4043, MNEG_0619, MNEG_4130,
MNEG_13111, MNEG_0742, MNEG_10527, MNEG_2058, MNEG_0771, MNEG_0510, MNEG_9465, MNEG_6846, MNEG_1082, MNEG_0658, MNEG_7486, MNEG_t16874, MNEG_7284, MNEG_12278, MNEG_1998, MNEG_15501, MNEG_10728, MNEG_6795, MNEG_8258, MNEG_3837, MNEG_13766, MNEG_14958, MNEG_6993, MNEG_6928, MNEG_6195,
MNEG_2683, MNEG_16743, MNEG_2656, MNEG_9379, MNEG_5984, MNEG_0014, MNEG_3053, MNEG_7626, MNEG_5373, MNEG_3137, MNEG_9018, MNEG_t16872, MNEG_1669, MNEG_2214, MNEG_11812, MNEG_0971, MNEG_14630, MNEG_4034, MNEG_6648, MNEG_14792, MNEG_0417, MNEG_1494, MNEG_7854, MNEG_1682, MNEG_12481,
MNEG_4002, MNEG_11252

Regulon: MNEG_5946 targets
Product: RNA binding protein
